Myo-inositol biosynthesis in Anisakis simplex

Class: Polyol metabolism. Proteins placed by automatic annotation (unreviewed entries).

Sub-pathway: myo-inositol from D-glucose 6-phosphate
Step 1 of 2: inositol-3-phosphate synthase (EC 5.5.1.4). Genes: ASIM_LOCUS1451 (A0A0M3J218)
  D-glucose 6-phosphate = 1D-myo-inositol 3-phosphate [RHEA:10716]
Step 2 of 2: inositol-phosphate phosphatase (EC 3.1.3.25); D-galactose 1-phosphate phosphatase (EC 3.1.3.94). Genes: ASIM_LOCUS10843 (A0A0M3JTD5)
  a myo-inositol phosphate + H2O = myo-inositol + phosphate [RHEA:24056]
  alpha-D-galactose 1-phosphate + H2O = D-galactose + phosphate [RHEA:29315]
